RNA processing > RNA modification > tRNA methylation > tRNA guanosine-methyltransferase (TRM5)
Zostera marina, MapMan bin assignment (PLAZA 5.0)

Identifier: 16.5.7.10
Parent bin: RNA processing > RNA modification > tRNA methylation

Genes assigned to this bin (2):
- Zosma04g20420
- Zosma01g00850
